Prephenate biosynthesis in Hortaea werneckii EXF-2000

Class: Metabolic intermediate biosynthesis. Proteins placed by automatic annotation (unreviewed entries).

Sub-pathway: prephenate from chorismate
Step 1 of 1: chorismate mutase (EC 5.4.99.5). Genes: BTJ68_09783 (A0A1Z5T0H3)
  chorismate = prephenate [RHEA:13897]
